Phytohormone action > auxin > transport > polar auxin transport > regulatory kinase (PINOID)
Chenopodium quinoa, MapMan bin assignment (PLAZA 5.0)

Identifier: 11.2.4.1.2
Parent bin: Phytohormone action > auxin > transport > polar auxin transport

Genes assigned to this bin (4):
- AUR62011079
- LOC110728488 (protein kinase PINOID-like)
- LOC110685428 (protein kinase PINOID-like)
- AUR62033462
